Pathway: Valine, leucine and isoleucine biosynthesis - Salinimonas sediminis
KEGG pathway salm00290
Organism: Salinimonas sediminis (Prokaryotes > Bacteria > other Gammaproteobacteria > Salinimonas)
Genes are placed on KEGG's reference pathway by orthology. The organism may not use every step.
Class: Metabolism > Amino acid metabolism

Valine/isoleucine biosynthesis, pyruvate => valine / 2-oxobutanoate => isoleucine (module M00019, complete in this genome)
1. Pyruvate => (S)-2-Acetolactate. (S)-2-Acetolactate + CO2 <=> 2 Pyruvate (R00226, EC 2.2.1.6). Catalysed by acetolactate synthase I/II/III large subunit: D0Y50_01945, D0Y50_17610; acetolactate synthase I/III small subunit: D0Y50_01950.
2. (S)-2-Acetolactate <=> 3-Hydroxy-3-methyl-2-oxobutanoic acid (R05071, EC 1.1.1.86). Catalysed by ketol-acid reductoisomerase: D0Y50_00325.
3. 3-Hydroxy-3-methyl-2-oxobutanoic acid <=> (R)-2,3-Dihydroxy-3-methylbutanoate. (R)-2,3-Dihydroxy-3-methylbutanoate + NADP+ <=> 3-Hydroxy-3-methyl-2-oxobutanoic acid + NADPH + H+ (R04440, EC 1.1.1.86). Catalysed by ketol-acid reductoisomerase: D0Y50_00325.
  Alternative to steps 2-3: (S)-2-Acetolactate => (R)-2,3-Dihydroxy-3-methylbutanoate. (R)-2,3-Dihydroxy-3-methylbutanoate + NADP+ <=> (S)-2-Acetolactate + NADPH + H+ (R04439, EC 1.1.1.86). Catalysed by ketol-acid reductoisomerase: D0Y50_00325.
4. (R)-2,3-Dihydroxy-3-methylbutanoate => 3-Methyl-2-oxobutanoic acid. (R)-2,3-Dihydroxy-3-methylbutanoate <=> 3-Methyl-2-oxobutanoic acid + H2O (R04441, EC 4.2.1.9). Catalysed by dihydroxy-acid dehydratase: D0Y50_00355.
5. 3-Methyl-2-oxobutanoic acid => L-Valine. L-Valine + 2-Oxoglutarate <=> 3-Methyl-2-oxobutanoic acid + L-Glutamate (R01214, EC 2.6.1.42). Catalysed by branched-chain amino acid aminotransferase: D0Y50_00350.
6. New starting compound: 2-Oxobutanoate => (S)-2-Aceto-2-hydroxybutanoate. Pyruvate + 2-Oxobutanoate <=> (S)-2-Aceto-2-hydroxybutanoate + CO2 (R08648, EC 2.2.1.6). Catalysed by acetolactate synthase I/II/III large subunit: D0Y50_01945, D0Y50_17610; acetolactate synthase I/III small subunit: D0Y50_01950.
7. (S)-2-Aceto-2-hydroxybutanoate <=> (R)-3-Hydroxy-3-methyl-2-oxopentanoate (R05069, EC 1.1.1.86). Catalysed by ketol-acid reductoisomerase: D0Y50_00325.
8. (R)-3-Hydroxy-3-methyl-2-oxopentanoate <=> (R)-2,3-Dihydroxy-3-methylpentanoate. (R)-2,3-Dihydroxy-3-methylpentanoate + NADP+ <=> (R)-3-Hydroxy-3-methyl-2-oxopentanoate + NADPH + H+ (R05068, EC 1.1.1.86). Catalysed by ketol-acid reductoisomerase: D0Y50_00325.
9. (R)-2,3-Dihydroxy-3-methylpentanoate => (S)-3-Methyl-2-oxopentanoic acid. (R)-2,3-Dihydroxy-3-methylpentanoate <=> (S)-3-Methyl-2-oxopentanoic acid + H2O (R05070, EC 4.2.1.9). Catalysed by dihydroxy-acid dehydratase: D0Y50_00355.
10. (S)-3-Methyl-2-oxopentanoic acid => L-Isoleucine. L-Isoleucine + 2-Oxoglutarate <=> (S)-3-Methyl-2-oxopentanoic acid + L-Glutamate (R02199, EC 2.6.1.42). Catalysed by branched-chain amino acid aminotransferase: D0Y50_00350.

Leucine biosynthesis, 2-oxoisovalerate => 2-oxoisocaproate (module M00432, complete in this genome)
1. 3-Methyl-2-oxobutanoic acid + Acetyl-CoA => alpha-Isopropylmalate. alpha-Isopropylmalate + CoA <=> Acetyl-CoA + 3-Methyl-2-oxobutanoic acid + H2O (R01213, EC 2.3.3.13). Catalysed by 2-isopropylmalate synthase: D0Y50_03980.
2. alpha-Isopropylmalate <=> (2R,3S)-3-Isopropylmalate. alpha-Isopropylmalate <=> 2-Isopropylmaleate + H2O (R03968, EC 4.2.1.33). Catalysed by 3-isopropylmalate/(R)-2-methylmalate dehydratase large subunit: leuC (D0Y50_03970); 3-isopropylmalate/(R)-2-methylmalate dehydratase small subunit: leuD (D0Y50_03965). Then: (2R,3S)-3-Isopropylmalate <=> 2-Isopropylmaleate + H2O (R04001, EC 4.2.1.33). Catalysed by 3-isopropylmalate/(R)-2-methylmalate dehydratase large subunit: leuC; 3-isopropylmalate/(R)-2-methylmalate dehydratase small subunit: leuD.
3. (2R,3S)-3-Isopropylmalate => 4-Methyl-2-oxopentanoate. (2R,3S)-3-Isopropylmalate + NAD+ <=> (2S)-2-Isopropyl-3-oxosuccinate + NADH + H+ (R04426, EC 1.1.1.85). Catalysed by 3-isopropylmalate dehydrogenase: leuB (D0Y50_03975). Then: 4-Methyl-2-oxopentanoate + CO2 <=> (2S)-2-Isopropyl-3-oxosuccinate (R01652). Non-enzymatic.

Isoleucine biosynthesis, pyruvate => 2-oxobutanoate (module M00535, partly present)
1. Pyruvate => (R)-2-Methylmalate. Reaction R07399. No gene is listed for this step.
2. (R)-2-Methylmalate => 2-Methylmaleate. (R)-2-Methylmalate <=> 2-Methylmaleate + H2O (R03896, EC 4.2.1.35). Catalysed by 3-isopropylmalate/(R)-2-methylmalate dehydratase large subunit: leuC; 3-isopropylmalate/(R)-2-methylmalate dehydratase small subunit: leuD.
3. 2-Methylmaleate => D-erythro-3-Methylmalate. 2-Methylmaleate + H2O <=> D-erythro-3-Methylmalate (R03898, EC 4.2.1.35). Catalysed by 3-isopropylmalate/(R)-2-methylmalate dehydratase large subunit: leuC; 3-isopropylmalate/(R)-2-methylmalate dehydratase small subunit: leuD.
4. D-erythro-3-Methylmalate => 2-Oxobutanoate. 2-Oxobutanoate + CO2 + NADH + H+ <=> D-erythro-3-Methylmalate + NAD+ (R00994, EC 1.1.1.85). Catalysed by 3-isopropylmalate dehydrogenase: leuB.

Further reactions
  L-Threonine => 2-Oxobutanoate. L-Threonine <=> 2-Oxobutanoate + Ammonia (R00996, EC 4.3.1.19). Catalysed by threonine dehydratase: ilvA (D0Y50_00360), D0Y50_16225.
  3-Methyl-2-oxobutanoic acid <=> L-Valine. L-Valine + Pyruvate <=> 3-Methyl-2-oxobutanoic acid + L-Alanine (R01215, EC 2.6.1.66). Catalysed by alanine-synthesizing transaminase: D0Y50_08300.
  3-Methyl-2-oxobutanoic acid => L-Valine. L-Valine + H2O + NAD+ <=> 3-Methyl-2-oxobutanoic acid + Ammonia + NADH + H+ (R01434, EC 1.4.1.9). Catalysed by leucine dehydrogenase: D0Y50_05130.
  (S)-3-Methyl-2-oxopentanoic acid => L-Isoleucine. L-Isoleucine + NAD+ + H2O <=> (S)-3-Methyl-2-oxopentanoic acid + Ammonia + NADH + H+ (R02196, EC 1.4.1.9). Catalysed by leucine dehydrogenase: D0Y50_05130.
  L-Leucine <=> 4-Methyl-2-oxopentanoate. L-Leucine + H2O + NAD+ <=> 4-Methyl-2-oxopentanoate + Ammonia + NADH + H+ (R01088, EC 1.4.1.9). Catalysed by leucine dehydrogenase: D0Y50_05130.
  L-Leucine <=> 4-Methyl-2-oxopentanoate. L-Leucine + 2-Oxoglutarate <=> 4-Methyl-2-oxopentanoate + L-Glutamate (R01090, EC 2.6.1.42). Catalysed by branched-chain amino acid aminotransferase: D0Y50_00350.

Modules complete in this genome
  Valine/isoleucine biosynthesis, pyruvate => valine / 2-oxobutanoate => isoleucine (M00019)
  Isoleucine biosynthesis, threonine => 2-oxobutanoate => isoleucine (M00570)
  Leucine biosynthesis, 2-oxoisovalerate => 2-oxoisocaproate (M00432)
